A KEGG organism pathway
Organism: Clostridium novyi (Prokaryotes > Bacteria > Clostridia > Clostridium)
Derived from the reference map by orthology, which does not show that the pathway is active here.

Reactions:
- 2,4-Diamino-6-nitrotoluene <=> 2,4-Diamino-6-hydroxylaminotoluene (R08034, EC 1.2.7.1, 1.2.7.4). Catalysed by pyruvate ferredoxin oxidoreductase alpha subunit: NT01CX_0145; pyruvate ferredoxin oxidoreductase beta subunit: porB (NT01CX_0144); pyruvate ferredoxin oxidoreductase delta subunit: porD (NT01CX_0146); pyruvate ferredoxin oxidoreductase gamma subunit: porG (NT01CX_0147); anaerobic carbon-monoxide dehydrogenase catalytic subunit: cooS (NT01CX_0669).

Compounds on the reference map, across all species:
4-Cresol; (S)-Methylmalonate semialdehyde; 2,4-Dinitrotoluene; 2,4-Diaminotoluene; Trinitrotoluene; 4-Hydroxylamino-2,6-dinitrotoluene; 2-Hydroxylamino-4,6-dinitrotoluene; 4-Amino-2,6-dinitrotoluene; 2-Amino-4,6-dinitrotoluene; 2,4-Diamino-6-nitrotoluene; 2,6-Diamino-4-nitrotoluene; 2-Amino-4-nitrotoluene; 2,4-Diamino-6-hydroxylaminotoluene; 2,4,6-Triaminotoluene; 2,4,6-Trihydroxytoluene; 2,4-Dihydroxylamino-6-nitrotoluene; 4-Amino-2-hydroxylamino-6-nitrotoluene; 4,4',6,6'-Tetranitro-2,2'-azoxytoluene; 2,4',6,6'-Tetranitro-2',4-azoxytoluene; 2,2',6,6'-Tetranitro-4,4'-azoxytoluene; 2-Amino-5-hydroxyl-4-hydroxylamino-6-nitrotoluene; 4-Acetamido-2-amino-6-nitrotoluene; 4-Methyl-5-nitrocatechol; 2-Hydroxy-5-methylquinone; 2,4,5-Trihydroxytoluene; cis,cis-2,4-Dihydroxy-5-methyl-6-oxo-2,4-hexadienoate; 4-Amino-2-nitrotoluene

This pathway is Nitrotoluene degradation - Clostridium novyi.
KEGG pathway cno00633
Class: Metabolism > Xenobiotics biodegradation and metabolism

Related pathways:
- Valine, leucine and isoleucine degradation
